A KEGG organism pathway
Organism: Xylophilus rhododendri (Prokaryotes > Bacteria > Betaproteobacteria > Xylophilus)
Projected from a reference pathway through KEGG orthologs, so not all of it need apply to this organism.

## Reaction sequence 1 (genes listed for only part of it)
(1) L-Leucine <=> 4-Methyl-2-oxopentanoate. L-Leucine + 2-Oxoglutarate <=> 4-Methyl-2-oxopentanoate + L-Glutamate (R01090, EC 2.6.1.42). Catalysed by branched-chain amino acid aminotransferase: GT347_14190, GT347_17660.
(2) 4-Methyl-2-oxopentanoate + Enzyme N6-(lipoyl)lysine => [Dihydrolipoyllysine-residue (2-methylpropanoyl)transferase] S-(3-methylbutanoyl)dihydrolipoyllysine. Reaction R07601 then R07602. No gene is listed for this step.
(3) [Dihydrolipoyllysine-residue (2-methylpropanoyl)transferase] S-(3-methylbutanoyl)dihydrolipoyllysine => 3-Methylbutanoyl-CoA + Enzyme N6-(dihydrolipoyl)lysine. Reaction R04097. No gene is listed for this step.
(4) Enzyme N6-(dihydrolipoyl)lysine => Enzyme N6-(lipoyl)lysine. Enzyme N6-(dihydrolipoyl)lysine + NAD+ <=> Enzyme N6-(lipoyl)lysine + NADH + H+ (R07618, EC 1.8.1.4). Catalysed by dihydrolipoyl dehydrogenase: lpdA (GT347_03765), lpdA (GT347_23890).
(5) From the product of step 3: 3-Methylbutanoyl-CoA => 3-Methylcrotonyl-CoA. 3-Methylbutanoyl-CoA + FAD <=> 3-Methylcrotonyl-CoA + FADH2 (R04095, EC 1.3.8.4, 1.3.8.7). Catalysed by acyl-CoA dehydrogenase: GT347_01940, GT347_05420, GT347_11625, GT347_25420; isovaleryl-CoA dehydrogenase: GT347_15760.
(6) 3-Methylcrotonyl-CoA => 3-Methylglutaconyl-CoA. ATP + 3-Methylcrotonyl-CoA + HCO3- <=> ADP + Orthophosphate + 3-Methylglutaconyl-CoA (R04138, EC 6.4.1.4). Catalysed by 3-methylcrotonyl-CoA carboxylase beta subunit: GT347_15765.
(7) 3-Methylglutaconyl-CoA <=> (S)-3-Hydroxy-3-methylglutaryl-CoA. (S)-3-Hydroxy-3-methylglutaryl-CoA <=> 3-Methylglutaconyl-CoA + H2O (R02085, EC 4.2.1.18). Catalysed by methylglutaconyl-CoA hydratase: GT347_15770.
(8) (S)-3-Hydroxy-3-methylglutaryl-CoA => Acetoacetate. (S)-3-Hydroxy-3-methylglutaryl-CoA <=> Acetyl-CoA + Acetoacetate (R01360, EC 4.1.3.4). Catalysed by hydroxymethylglutaryl-CoA lyase: GT347_07480, GT347_13170, GT347_15850.

## Further reactions
Propanoyl-CoA => (S)-Methylmalonyl-CoA. ATP + Propanoyl-CoA + HCO3- <=> ADP + Orthophosphate + (S)-Methylmalonyl-CoA (R01859, EC 6.4.1.3). Catalysed by acetyl-CoA/propionyl-CoA/long-chain acyl-CoA carboxylase, biotin carboxylase, biotin carboxyl carrier protein: GT347_17610.
(R)-Methylmalonyl-CoA <=> Succinyl-CoA (R00833, EC 5.4.99.2). Catalysed by methylmalonyl-CoA mutase: scpA (GT347_24940).
(S)-2-Methylbutanoyl-CoA => 2-Methylbut-2-enoyl-CoA. (S)-2-Methylbutanoyl-CoA + Acceptor <=> 2-Methylbut-2-enoyl-CoA + Reduced acceptor (R03172, EC 1.3.8.7). Catalysed by acyl-CoA dehydrogenase: GT347_01940, GT347_05420, GT347_11625, GT347_25420.
2-Methylbut-2-enoyl-CoA => (2S,3S)-3-Hydroxy-2-methylbutanoyl-CoA. (2S,3S)-3-Hydroxy-2-methylbutanoyl-CoA <=> 2-Methylbut-2-enoyl-CoA + H2O (R04204, EC 4.2.1.17). Catalysed by enoyl-CoA hydratase: GT347_16565.
2-Methylacetoacetyl-CoA => Propanoyl-CoA + Acetyl-CoA. Propanoyl-CoA + Acetyl-CoA <=> CoA + 2-Methylacetoacetyl-CoA (R00927, EC 2.3.1.16). Catalysed by acetyl-CoA acyltransferase: GT347_22325.
Acetyl-CoA <=> Acetoacetyl-CoA. 2 Acetyl-CoA <=> CoA + Acetoacetyl-CoA (R00238, EC 2.3.1.16, 2.3.1.9). Catalysed by acetyl-CoA C-acetyltransferase: GT347_22325, GT347_04115, GT347_15655.
2-Methylpropanoyl-CoA => 2-Methylprop-2-enoyl-CoA. 2-Methylpropanoyl-CoA + Acceptor <=> 2-Methylprop-2-enoyl-CoA + Reduced acceptor (R02661, EC 1.3.8.7). Catalysed by acyl-CoA dehydrogenase: GT347_01940, GT347_05420, GT347_11625, GT347_25420.
2-Methylprop-2-enoyl-CoA => (S)-3-Hydroxyisobutyryl-CoA. 2-Methylprop-2-enoyl-CoA + H2O <=> (S)-3-Hydroxyisobutyryl-CoA (R04224, EC 4.2.1.17). Catalysed by enoyl-CoA hydratase: GT347_16565.
(S)-3-Hydroxyisobutyrate <=> (S)-Methylmalonate semialdehyde. (S)-3-Hydroxyisobutyrate + NAD+ <=> (S)-Methylmalonate semialdehyde + NADH + H+ (R05066, EC 1.1.1.31). Catalysed by 3-hydroxyisobutyrate dehydrogenase: GT347_02315, GT347_11195, mmsB (GT347_16570), GT347_17010, GT347_17845.
(S)-Methylmalonate semialdehyde => Methylmalonate. (S)-Methylmalonate semialdehyde + NAD+ + H2O <=> Methylmalonate + NADH + H+ (R03869, EC 1.2.1.3). Catalysed by aldehyde dehydrogenase (NAD+): GT347_06370, GT347_17840, GT347_24990.
3-Methylcrotonyl-CoA <=> 3-Hydroxyisovaleryl-CoA. 3-Hydroxyisovaleryl-CoA <=> 3-Methylcrotonyl-CoA + H2O (R04137, EC 4.2.1.17). Catalysed by enoyl-CoA hydratase: GT347_16565.
Acetoacetate <=> Acetoacetyl-CoA. Succinyl-CoA + Acetoacetate <=> Succinate + Acetoacetyl-CoA (R00410, EC 2.8.3.5). Catalysed by 3-oxoacid CoA-transferase subunit A: GT347_00510; 3-oxoacid CoA-transferase subunit B: GT347_00505.
L-Valine <=> 3-Methyl-2-oxobutanoic acid. L-Valine + 2-Oxoglutarate <=> 3-Methyl-2-oxobutanoic acid + L-Glutamate (R01214, EC 2.6.1.42). Catalysed by branched-chain amino acid aminotransferase: GT347_14190, GT347_17660.
2-Methyl-3-oxopropanoate => Propanoyl-CoA. 2-Methyl-3-oxopropanoate + CoA + NAD+ <=> Propanoyl-CoA + CO2 + NADH + H+ (R00922, EC 1.2.1.27). Catalysed by malonate-semialdehyde dehydrogenase (acetylating) / methylmalonate-semialdehyde dehydrogenase: mmsA (GT347_12330), mmsA (GT347_16560).
L-Isoleucine <=> (S)-3-Methyl-2-oxopentanoic acid. L-Isoleucine + 2-Oxoglutarate <=> (S)-3-Methyl-2-oxopentanoic acid + L-Glutamate (R02199, EC 2.6.1.42). Catalysed by branched-chain amino acid aminotransferase: GT347_14190, GT347_17660.
L-3-Aminoisobutanoate <=> (S)-Methylmalonate semialdehyde. L-Alanine + (S)-Methylmalonate semialdehyde <=> Pyruvate + L-3-Aminoisobutanoate (R04187, EC 2.6.1.18). Catalysed by beta-alanine--pyruvate transaminase: GT347_11510, GT347_23100.
L-3-Aminoisobutanoate <=> (S)-Methylmalonate semialdehyde. L-3-Aminoisobutanoate + 2-Oxoglutarate <=> (S)-Methylmalonate semialdehyde + L-Glutamate (R04188, EC 2.6.1.22). Catalysed by 4-aminobutyrate aminotransferase / (S)-3-amino-2-methylpropionate transaminase / 5-aminovalerate transaminase: GT347_17255.

The pathway described above: Valine, leucine and isoleucine degradation - Xylophilus rhododendri
KEGG pathway xyk00280
Class: Metabolism > Amino acid metabolism
